Organism: Bos taurus

Receptors in cell-cell communication lists:
- CD209: listed by ConnectomeDB2025; inferred from the human pair; PMID 16246332

Ligand: ITGAM